Organism: Fusarium phyllophilum. Proteins placed by automatic annotation (unreviewed entries).

Sub-pathway: protein N(6)-(lipoyl)lysine from octanoyl-[acyl-carrier-protein]
Step 2 of 2: lipoyl synthase (EC 2.8.1.8). Genes: FPHYL_12898 (A0A8H5IGF0)
  [[Fe-S] cluster scaffold protein carrying a second [4Fe-4S](2+) cluster] + N(6)-octanoyl-L-lysyl-[protein] + 2 oxidized [2Fe-2S]-[ferredoxin] + 2 S-adenosyl-L-methionine + 4 H(+) = [[Fe-S] cluster scaffold protein] + N(6)-[(R)-dihydrolipoyl]-L-lysyl-[protein] + 4 Fe(3+) + 2 hydrogen sulfide + 2 5'-deoxyadenosine + 2 L-methionine + 2 reduced [2Fe-2S]-[ferredoxin] [RHEA:16585]

Pathway: protein lipoylation via endogenous pathway (protein modification) in Fusarium phyllophilum.
